# Fructose and mannose metabolism - Pseudarthrobacter phenanthrenivorans
KEGG pathway apn00051
Organism: Pseudarthrobacter phenanthrenivorans (Prokaryotes > Bacteria > Actinomycetota > Pseudarthrobacter)
Genes are placed on KEGG's reference pathway by orthology. The organism may not use every step.
Class: Metabolism > Carbohydrate metabolism

[GDP-Man biosynthesis, Fru-6P => GDP-Man (module M01000, complete in this genome)]
Step 1: D-Fructose 6-phosphate <=> D-Mannose 6-phosphate. D-Mannose 6-phosphate <=> D-Fructose 6-phosphate (R00772, EC 5.3.1.8). Catalysed by mannose-6-phosphate isomerase: Asphe3_12140.
Step 2: D-Mannose 6-phosphate <=> D-Mannose 1-phosphate (R01818, EC 5.4.2.8). Catalysed by phosphomannomutase: Asphe3_07240, Asphe3_12650.
Step 3: D-Mannose 1-phosphate => GDP-mannose. GTP + D-Mannose 1-phosphate <=> Diphosphate + GDP-mannose (R00885, EC 2.7.7.13). Catalysed by mannose-1-phosphate guanylyltransferase: Asphe3_11640.

[Further reactions]
* D-Fructose => D-Fructose 6-phosphate. ATP + D-Fructose <=> ADP + D-Fructose 6-phosphate (R00760, EC 2.7.1.4). Catalysed by fructokinase: Asphe3_01600, Asphe3_30440.
* D-Fructose 6-phosphate => D-Fructose 1,6-bisphosphate. ATP + D-Fructose 6-phosphate <=> ADP + D-Fructose 1,6-bisphosphate (R00756, EC 2.7.1.11). Catalysed by 6-phosphofructokinase 2: Asphe3_29980; ATP-dependent phosphofructokinase / diphosphate-dependent phosphofructokinase: Asphe3_28480.
* D-Fructose 1,6-bisphosphate => D-Fructose 6-phosphate. D-Fructose 1,6-bisphosphate + H2O <=> D-Fructose 6-phosphate + Orthophosphate (R00762, EC 3.1.3.11). Catalysed by fructose-1,6-bisphosphatase II: Asphe3_12120.
* D-Fructose 6-phosphate <=> D-Fructose 1,6-bisphosphate. Diphosphate + D-Fructose 6-phosphate <=> Orthophosphate + D-Fructose 1,6-bisphosphate (R00764, EC 2.7.1.90). Catalysed by ATP-dependent phosphofructokinase / diphosphate-dependent phosphofructokinase: Asphe3_28480.
* D-Fructose 1,6-bisphosphate <=> D-Glyceraldehyde 3-phosphate. D-Fructose 1,6-bisphosphate <=> Glycerone phosphate + D-Glyceraldehyde 3-phosphate (R01068, EC 4.1.2.13). Catalysed by fructose-bisphosphate aldolase, class II: Asphe3_05500.
* D-Glyceraldehyde 3-phosphate <=> Glycerone phosphate (R01015, EC 5.3.1.1). Catalysed by triosephosphate isomerase (TIM): Asphe3_18080.
* D-Fructose 1-phosphate <=> Glycerone phosphate + D-Glyceraldehyde (R02568, EC 4.1.2.13). Catalysed by fructose-bisphosphate aldolase, class II: Asphe3_05500.
* D-Fructose 1-phosphate => D-Fructose 1,6-bisphosphate. ATP + D-Fructose 1-phosphate <=> ADP + D-Fructose 1,6-bisphosphate (R13203, EC 2.7.1.56). Catalysed by 1-phosphofructokinase: Asphe3_04300.
* D-Fructose => D-Fructose 1-phosphate. Protein N(pi)-phospho-L-histidine + D-Fructose <=> Protein histidine + D-Fructose 1-phosphate (R03232, EC 2.7.1.202). Catalysed by fructose PTS system EIIA component: Asphe3_27170; fructose PTS system EIIBC or EIIC component: Asphe3_04290.
* Fructan => D-Fructose. Fructan(n+1) + H2O <=> D-Fructose + Fructan(n) (R00879, EC 3.2.1.80). Catalysed by fructan beta-fructosidase: Asphe3_21260, Asphe3_30450.
* L-Rhamnose <=> L-Rhamnulose (R02437, EC 5.3.1.14). Catalysed by L-rhamnose isomerase / sugar isomerase: Asphe3_32350.
* L-Rhamnulose => L-Rhamnulose 1-phosphate. ATP + L-Rhamnulose <=> ADP + L-Rhamnulose 1-phosphate (R03014, EC 2.7.1.5). Catalysed by rhamnulokinase: Asphe3_32330.
* 2-Dehydro-3-deoxy-L-rhamnonate => 2,4-Diketo-3-deoxy-L-fuconate. 2-Dehydro-3-deoxy-L-rhamnonate + NAD+ <=> 2,4-Diketo-3-deoxy-L-fuconate + NADH + H+ (R11339, EC 1.1.1.401). Catalysed by 2-dehydro-3-deoxy-L-rhamnonate dehydrogenase (NAD+): Asphe3_04660.
* alpha-D-Glucose <=> D-Fructose (R00878, EC 5.3.1.5). Catalysed by xylose isomerase: Asphe3_17370, Asphe3_23000.
* D-Sorbitol => alpha-D-Glucose. D-Sorbitol + Oxygen <=> alpha-D-Glucose + Hydrogen peroxide (R11620, EC 1.1.3.41). Catalysed by alditol oxidase: Asphe3_00510.
* D-Allose 6-phosphate <=> D-Allulose 6-phosphate (R09030, EC 5.3.1.6). Catalysed by ribose 5-phosphate isomerase B: Asphe3_20050, Asphe3_22850.
* L-Fucose => L-Fucono-1,5-lactone. L-Fucose + NAD+ <=> L-Fucono-1,5-lactone + NADH + H+ (R08926, EC 1.1.1.122). Catalysed by D-threo-aldose 1-dehydrogenase: Asphe3_34780, Asphe3_35040.
* L-Fucono-1,5-lactone => L-Fuconate. L-Fucono-1,5-lactone + H2O <=> L-Fuconate (R10689, EC 3.1.1.120). Catalysed by L-fucono-1,5-lactonase: Asphe3_34520.
* L-Fuconate => 2-Dehydro-3-deoxy-L-fuconate. L-Fuconate <=> 2-Dehydro-3-deoxy-L-fuconate + H2O (R03688, EC 4.2.1.68). Catalysed by L-fuconate dehydratase: Asphe3_01240.
* D-Mannitol 1-phosphate <=> D-Fructose 6-phosphate. D-Mannitol 1-phosphate + NAD+ <=> D-Fructose 6-phosphate + NADH + H+ (R00758, EC 1.1.1.17). Catalysed by mannitol-1-phosphate 5-dehydrogenase: Asphe3_38280.
* Mannitol <=> D-Fructose. Mannitol + NAD+ <=> D-Fructose + NADH + H+ (R00868, EC 1.1.1.67). Catalysed by mannitol 2-dehydrogenase: Asphe3_10290.
* Mannitol => D-Mannitol 1-phosphate. Protein N(pi)-phospho-L-histidine + Mannitol <=> Protein histidine + D-Mannitol 1-phosphate (R02704, EC 2.7.1.197). Catalysed by mannitol PTS system EIICBA or EIICB component: Asphe3_38290.

[Other genes on the map]
* Asphe3_10280: 2-desacetyl-2-hydroxyethyl bacteriochlorophyllide

[Modules complete in this genome]
* GDP-Man biosynthesis, Fru-6P => GDP-Man (M01000)
